D-ribose degradation in Microbacterium oxydans

Class: Carbohydrate metabolism. Proteins placed by automatic annotation (unreviewed entries).

Sub-pathway: D-ribose 5-phosphate from beta-D-ribopyranose
Step 1 of 2: D-ribose pyranase (EC 5.4.99.62). Genes: rbsD (RS83_00373, A0A0F0LEE9)
  beta-D-ribopyranose = beta-D-ribofuranose [RHEA:25432]
Step 2 of 2: ribokinase (EC 2.7.1.15). Genes: rbsK_3 (RS83_01500, A0A0F0L8M8), rbsK_2 (RS83_01305, A0A0F0LBV3), rbsK_1 (RS83_00374, A0A0F0LFP6)
  D-ribose + ATP = D-ribose 5-phosphate + ADP + H(+) [RHEA:13697]
